Organism: Frischella perrara. Proteins placed by automatic annotation (unreviewed entries).

Member: 3-deoxy-8-phosphooctulonate synthase (EC 2.5.1.55). Genes: kdsA (FPB0191_01091, A0A0A7S040)
  D-arabinose 5-phosphate + phosphoenolpyruvate + H2O = 3-deoxy-alpha-D-manno-2-octulosonate-8-phosphate + phosphate [RHEA:14053]
Member: Kdo2-lipid IVA acyltransferase (EC 2.3.1.241). Genes: lpxL (FPB0191_00325, A0A0A7RY26)
  an alpha-Kdo-(2->4)-alpha-Kdo-(2->6)-lipid IVA + a fatty acyl-[ACP] = an alpha-Kdo-(2->4)-alpha-Kdo-(2->6)-(acyl)-lipid IVA + holo-[ACP] [RHEA:69396]

Pathway: lipopolysaccharide biosynthesis (bacterial outer membrane biogenesis) in Frischella perrara.
